NAD(+) biosynthesis in Chlorobaculum limnaeum

Class: Cofactor biosynthesis. Proteins placed by automatic annotation (unreviewed entries).

Sub-pathway: iminoaspartate from L-aspartate (oxidase route)
Step 1 of 1: L-aspartate oxidase (EC 1.4.3.16). Genes: BIU88_08190 (A0A1D8D623)
  L-aspartate + O2 = iminosuccinate + H2O2 [RHEA:25876]

Sub-pathway: quinolinate from iminoaspartate
Step 1 of 1: quinolinate synthase (EC 2.5.1.72). Genes: nadA (BIU88_08145, A0A1D8D351)
  iminosuccinate + dihydroxyacetone phosphate = quinolinate + phosphate + 2 H2O + H(+) [RHEA:25888]

Sub-pathway: nicotinate D-ribonucleotide from quinolinate
Step 1 of 1: nicotinate-nucleotide diphosphorylase (carboxylating) (EC 2.4.2.19). Genes: BIU88_10505 (A0A1D8D6T1)
  nicotinate beta-D-ribonucleotide + CO2 + diphosphate = quinolinate + 5-phospho-alpha-D-ribose 1-diphosphate + 2 H(+) [RHEA:12733]

Sub-pathway: deamido-NAD(+) from nicotinate D-ribonucleotide
Step 1 of 1: nicotinate-nucleotide adenylyltransferase (EC 2.7.7.18). Genes: nadD (BIU88_12450, A0A1D8D112)
  nicotinate beta-D-ribonucleotide + ATP + H(+) = deamido-NAD(+) + diphosphate [RHEA:22860]

Sub-pathway: NAD(+) from deamido-NAD(+) (ammonia route)
Step 1 of 1: NAD(+) synthase (EC 6.3.1.5). Genes: nadE (BIU88_08195, A0A1D8D356)
  deamido-NAD(+) + NH4(+) + ATP = AMP + diphosphate + NAD(+) + H(+) [RHEA:21188]
